Organism: Streptomyces katrae. Proteins placed by automatic annotation (unreviewed entries).

Sub-pathway: iminoaspartate from L-aspartate (oxidase route)
Step 1 of 1: L-aspartate oxidase (EC 1.4.3.16). Genes: VR44_21730 (A0A0F4J6A0)
  L-aspartate + O2 = iminosuccinate + H2O2 [RHEA:25876]

Sub-pathway: nicotinate D-ribonucleotide from nicotinate
Step 1 of 1: nicotinate phosphoribosyltransferase (EC 6.3.4.21). Genes: VR44_17070 (A0A0F4JCP7), VR44_02455 (A0A0F4JXE8)
  5-phospho-alpha-D-ribose 1-diphosphate + nicotinate + ATP + H2O = nicotinate beta-D-ribonucleotide + ADP + phosphate + diphosphate [RHEA:36163]

Sub-pathway: quinolinate from L-kynurenine
Step 2 of 3: kynureninase (EC 3.7.1.3). Genes: kynU (VR44_34835, A0A0F4IRG4)
  L-kynurenine + H2O = anthranilate + L-alanine + H(+) [RHEA:16813]
  3-hydroxy-L-kynurenine + H2O = 3-hydroxyanthranilate + L-alanine + H(+) [RHEA:25143]

Sub-pathway: quinolinate from iminoaspartate
Step 1 of 1: quinolinate synthase (EC 2.5.1.72). Genes: nadA (VR44_09185, A0A0F4JPL5)
  iminosuccinate + dihydroxyacetone phosphate = quinolinate + phosphate + 2 H2O + H(+) [RHEA:25888]

Sub-pathway: nicotinate D-ribonucleotide from quinolinate
Step 1 of 1: nicotinate-nucleotide diphosphorylase (carboxylating) (EC 2.4.2.19). Genes: VR44_21735 (A0A0F4J800)
  nicotinate beta-D-ribonucleotide + CO2 + diphosphate = quinolinate + 5-phospho-alpha-D-ribose 1-diphosphate + 2 H(+) [RHEA:12733]

Sub-pathway: deamido-NAD(+) from nicotinate D-ribonucleotide
Step 1 of 1: nicotinate-nucleotide adenylyltransferase (EC 2.7.7.18). Genes: nadD (VR44_34795, A0A0F4IT29)
  nicotinate beta-D-ribonucleotide + ATP + H(+) = deamido-NAD(+) + diphosphate [RHEA:22860]

Sub-pathway: NAD(+) from deamido-NAD(+) (L-Gln route)
Step 1 of 1: NAD(+) synthase (glutamine-hydrolyzing) (EC 6.3.5.1). Genes: nadE (VR44_08405, A0A0F4JR00)
  deamido-NAD(+) + L-glutamine + ATP + H2O = L-glutamate + AMP + diphosphate + NAD(+) + H(+) [RHEA:24384]

Sub-pathway: NAD(+) from deamido-NAD(+) (ammonia route)
Step 1 of 1: NAD(+) synthase (EC 6.3.1.5). Genes: nadE (VR44_28250, A0A0F4J2L3)
  deamido-NAD(+) + NH4(+) + ATP = AMP + diphosphate + NAD(+) + H(+) [RHEA:21188]

Pathway: NAD(+) biosynthesis (cofactor biosynthesis) in Streptomyces katrae.
